UDP-alpha-D-glucuronate biosynthesis in Indolivaga capnocytophagoides

Class: Nucleotide-sugar biosynthesis. Proteins placed by automatic annotation (unreviewed entries).

Sub-pathway: UDP-alpha-D-glucuronate from UDP-alpha-D-glucose
Step 1 of 1: UDP-glucose 6-dehydrogenase (EC 1.1.1.22). Genes: E2605_19145 (A0A4Y8KTR3), E2605_17050 (A0A4Y8KW51)
  UDP-alpha-D-glucose + 2 NAD(+) + H2O = UDP-alpha-D-glucuronate + 2 NADH + 3 H(+) [RHEA:23596]
